Gut microbiome atlas model msp_0632: Glycine, serine and threonine metabolism
Organism: unclassified Ruminococcaceae (metagenomic species pangenome msp_0632)
13 reactions.
The model file names no subsystems; reactions are grouped by the subsystem or pathway that their identifiers have in BiGG, VMH, KEGG or MetaCyc, so a group may be only a fragment of its pathway.

- ATP + L-Aspartate + H+ <=> ADP + 4-Phospho-L-aspartate in the cytosol. ATP:L-aspartate 4-phosphotransferase (EC 2.7.2.4), no gene assigned.
- NADP + Phosphate + L-Aspartate4-semialdehyde <=> NADPH + 4-Phospho-L-aspartate in the cytosol. L-Aspartate-4-semialdehyde:NADP+ oxidoreductase (phosphorylating) (EC 1.2.1.11), no gene assigned.
- H2O + O2 + Sarcosine => H2O2 + Glycine + Formaldehyde in the cytosol. Sarcosine:oxygen oxidoreductase (demethylating) (EC 1.5.3.1), no gene assigned.
- H2O + O2 + Glycine => NH3 + H2O2 + Glyoxalate in the cytosol. Aminoacetic acid:oxygen oxidoreductase (deaminating) (EC 1.4.3.3, 1.4.3.19), no gene assigned.
- 2-Oxoglutarate + Glycine <=> L-Glutamate + Glyoxalate in the cytosol. Glycine:2-oxoglutarate aminotransferase (EC 2.6.1.4), no gene assigned.
- 2-Oxoglutarate + phosphoserine <=> L-Glutamate + 3-Phosphonooxypyruvate in the cytosol. 3-Phosphoserine:2-oxoglutarate aminotransferase (EC 2.6.1.52), no gene assigned.
- L-Glutamate + L-Aspartate4-semialdehyde <=> 2-Oxoglutarate + L-2,4-Diaminobutyrate in the cytosol. L-2,4-diaminobutyrate:2-oxoglutarate 4-aminotransferase (EC 2.6.1.76), no gene assigned.
- H+ + L-2,4-Diaminobutyrate => CO2 + 1,3-Propanediamine in the cytosol. L-2,4-diaminobutanoate carboxy-lyase (EC 4.1.1.86), no gene assigned.
- NADH + H+ + 3-Phosphonooxypyruvate => NAD + 3-Phosphoglycerate in the cytosol. 3-Phospho-D-glycerate:NAD+ 2-oxidoreductase (EC 1.1.1.95), no gene assigned.
- H2O + Glycine + 5-10-Methylenetetrahydrofolate <=> L-Serine + Tetrahydrofolate in the cytosol. 5,10-Methylenetetrahydrofolate:glycine hydroxymethyltransferase (EC 2.1.2.1), no gene assigned.
- L-Serine + Indoleglycerol phosphate => H2O + L-Tryptophan + Glyceraldehyde3-phosphate in the cytosol. L-Serine hydro-lyase (adding indoleglycerol-phosphate) (EC 4.2.1.20), no gene assigned.
- H2O + Cystathionine <=> NH3 + L-Cysteine + 2-Oxobutyrate in the cytosol. L-Cystathionine Lysteine-lyase (deaminating) (EC 4.4.1.1), no gene assigned.
- H2O + O-Phospho-L-homoserine => Phosphate + H+ + L-Threonine in the cytosol. O-Phospho-L-homoserine phospho-lyase (adding water) (EC 4.2.3.1, 4.2.99.2), no gene assigned.